Organism: Panicum hallii
Source: MapMan bin assignment (PLAZA 5.0)

Genes assigned to this bin (1):
- Pahal.5G034400

MapMan bin: Carbohydrate metabolism > oxidative pentose phosphate pathway > non-oxidative phase > transaldolase
Identifier: 3.9.2.4
Parent bin: Carbohydrate metabolism > oxidative pentose phosphate pathway > non-oxidative phase
